Hexose metabolism in Pseudomonas kribbensis

Class: Carbohydrate metabolism. Proteins placed by automatic annotation (unreviewed entries).

Member: aldose 1-epimerase (EC 5.1.3.3). Genes: DLD99_18685 (A0A345RSZ9)
  alpha-D-glucose = beta-D-glucose [RHEA:10264]
